Monobactam biosynthesis - Acinetobacter oleivorans
KEGG pathway acd00261
Organism: Acinetobacter oleivorans (Prokaryotes > Bacteria > other Gammaproteobacteria > Acinetobacter)
Genes are placed on KEGG's reference pathway by orthology. The organism may not use every step.
Class: Metabolism > Biosynthesis of other secondary metabolites

## Reactions
L-4-Hydroxyphenylglycine + L-Arginine + L-Serine => Nocardicin G. 5 ATP + 3 L-4-Hydroxyphenylglycine + L-Arginine + L-Serine + H2O <=> 5 AMP + 5 Diphosphate + Nocardicin G + L-4-Hydroxyphenylglycyl-L-arginine (R10880). Catalysed by MbtH protein: AOLE_09915.
L-Aspartate => 4-Phospho-L-aspartate. ATP + L-Aspartate <=> ADP + 4-Phospho-L-aspartate (R00480, EC 2.7.2.4). Catalysed by aspartate kinase: AOLE_13565.
Sulfate => Adenylyl sulfate. ATP + Sulfate <=> Diphosphate + Adenylyl sulfate (R00529, EC 2.7.7.4). Catalysed by sulfate adenylyltransferase subunit 1: AOLE_14330; sulfate adenylyltransferase subunit 2: AOLE_14335.
Pyruvate + L-Aspartate 4-semialdehyde => (2S,4S)-4-Hydroxy-2,3,4,5-tetrahydrodipicolinate. L-Aspartate 4-semialdehyde + Pyruvate <=> (2S,4S)-4-Hydroxy-2,3,4,5-tetrahydrodipicolinate + H2O (R10147, EC 4.3.3.7). Catalysed by 4-hydroxy-tetrahydrodipicolinate synthase: AOLE_00275, AOLE_18340, AOLE_14810.
(2S,4S)-4-Hydroxy-2,3,4,5-tetrahydrodipicolinate => 2,3,4,5-Tetrahydrodipicolinate. 2,3,4,5-Tetrahydrodipicolinate + NAD+ + H2O <=> (2S,4S)-4-Hydroxy-2,3,4,5-tetrahydrodipicolinate + NADH + H+ (R04198, EC 1.17.1.8). Catalysed by 4-hydroxy-tetrahydrodipicolinate reductase: AOLE_00165.
(2S,4S)-4-Hydroxy-2,3,4,5-tetrahydrodipicolinate => 2,3,4,5-Tetrahydrodipicolinate. 2,3,4,5-Tetrahydrodipicolinate + NADP+ + H2O <=> (2S,4S)-4-Hydroxy-2,3,4,5-tetrahydrodipicolinate + NADPH + H+ (R04199, EC 1.17.1.8). Catalysed by 4-hydroxy-tetrahydrodipicolinate reductase: AOLE_00165.

## Other genes on the map
AOLE_17290: aspartate-semialdehyde dehydrogenase [K00133; EC 1.2.1.11]
